Fatty Acid Metabolism in Acetobacter nitrogenifigens DSM 23921 LMG 23498
Subsystem of EMBL GEMs Acetobacter nitrogenifigens DSM 23921 LMG 23498, a genome-scale metabolic model of Acetobacter nitrogenifigens DSM 23921 LMG 23498. It holds 4 reactions and 1 gene.
The model file names no subsystems; reactions are grouped by the subsystem or pathway that their identifiers have in BiGG, VMH, KEGG or MetaCyc, so a group may be only a fragment of its pathway.

1. Fatty acid oxidation (tetradecanoate)
   ATP + 7 CoA + 6 FAD + 6 H2O + 6 NAD+ + Tetradecanoate (n-C14:0) → 7 Acetyl-CoA + AMP + 6 FADH2 + 6 H+ + 6 NADH + Diphosphate  (cytosol)

2. FAO11
   ATP + 8 CoA + 6 FAD + 7 H2O + Hexadecenoate (n-C16:1) + 7 NAD+ → 8 Acetyl-CoA + AMP + 6 FADH2 + 7 H+ + 7 NADH + Diphosphate  (cytosol)

3. FAS200
   3 H+ + Malonyl-CoA + 2 NADPH + Octadecanoate (n-C18:0) → CO2 + CoA + H2O + 2 NADP+ + Arachidic acid  (cytosol)

4. PLCD
   H2O + Phosphatidyl 1D myo inositol → 1,2-Diacyl-sn-glycerol (dihexadecanoyl, n-C16:0) + H+ + 1D-myo-Inositol 1-phosphate  (cytosol)
   Genes: WP_026397495.1